alpha-Linolenic acid metabolism - Branchiostoma belcheri (Belcher's lancelet)
KEGG pathway bbel00592
Organism: Branchiostoma belcheri (Belcher's lancelet) (Eukaryotes > Animals > other Chordates > Cephalochordates)
The steps and any description are KEGG's general ones. This genome's genes are matched to them by orthology.
Class: Metabolism > Lipid metabolism

Reactions:
* OPC8-CoA => trans-2-Enoyl-OPC8-CoA. OPC8-CoA + FAD <=> trans-2-Enoyl-OPC8-CoA + FADH2 (R07888, EC 1.3.3.6). Catalysed by acyl-CoA oxidase: 109473090.
* 3-Oxo-OPC8-CoA => OPC6-CoA. OPC6-CoA + Acetyl-CoA <=> CoA + 3-Oxo-OPC8-CoA (R07891, EC 2.3.1.16). Catalysed by acetyl-CoA acyltransferase 1: 109478130.
* OPC6-CoA => trans-2-Enoyl-OPC6-CoA. OPC6-CoA + FAD <=> trans-2-Enoyl-OPC6-CoA + FADH2 (R07892, EC 1.3.3.6). Catalysed by acyl-CoA oxidase: 109473090.
* 3-Oxo-OPC6-CoA => OPC4-CoA. OPC4-CoA + Acetyl-CoA <=> CoA + 3-Oxo-OPC6-CoA (R07895, EC 2.3.1.16). Catalysed by acetyl-CoA acyltransferase 1: 109478130.
* OPC4-CoA => trans-2-Enoyl-OPC4-CoA. OPC4-CoA + FAD <=> trans-2-Enoyl-OPC4-CoA + FADH2 (R07896, EC 1.3.3.6). Catalysed by acyl-CoA oxidase: 109473090.
* 3-Oxo-OPC4-CoA => (+)-7-Isojasmonic acid CoA. (+)-7-Isojasmonic acid CoA + Acetyl-CoA <=> CoA + 3-Oxo-OPC4-CoA (R07899, EC 2.3.1.16). Catalysed by acetyl-CoA acyltransferase 1: 109478130.
* (9Z,12Z,15Z)-Octadecatrienoic acid => Stearidonic acid. (9Z,12Z,15Z)-Octadecatrienoic acid + Reduced acceptor + Oxygen <=> Stearidonic acid + Acceptor + 2 H2O (R07861, EC 1.14.19.-). Catalysed by acyl-CoA 6-desaturase (Delta-6 desaturase): 109463898.
* Phosphatidylcholine => (9Z,12Z,15Z)-Octadecatrienoic acid. Phosphatidylcholine + H2O <=> 1-Acyl-sn-glycero-3-phosphocholine + (9Z,12Z,15Z)-Octadecatrienoic acid (R07859, EC 3.1.1.4). Catalysed by secretory phospholipase A2: 109462830, 109464209, 109468636, 109468640, 109470570, 109474620, 109474623, 109478353, 109483840, 109487311; cytosolic phospholipase A2: 109462020; calcium-independent phospholipase A2: 109483454; HRAS-like suppressor 3: 109475746, 109483502, 109483565, 109484161.
* Phosphatidylcholine => (9Z,12Z,15Z)-Octadecatrienoic acid. Phosphatidylcholine + H2O <=> 2-Acyl-sn-glycero-3-phosphocholine + (9Z,12Z,15Z)-Octadecatrienoic acid (R07860, EC 3.1.1.32). Catalysed by HRAS-like suppressor 3: 109475746, 109483502, 109483565, 109484161.
